Arachidonic acid metabolism in Elizabethkingia ursingii
Subsystem of 1756150.10 (emmamglass/ProbioticsAndWomensHealth), a genome-scale metabolic model of Elizabethkingia ursingii. It holds 6 reactions and 3 genes.
The model file names no subsystems; reactions are grouped by the subsystem or pathway that their identifiers have in BiGG, VMH, KEGG or MetaCyc, so a group may be only a fragment of its pathway.
Identifiers like sch:Sphch_3450 are KEGG genes, often of other species, which seem to stand in for this genome's matching genes.

1. 5,6-EET hydrolase, EC 3.3.2.10
   5,6-DHET => 5,6-EET + H2O  (cytosol)
   Genes: sch:Sphch_3450

2. 11,12-EET hydrolase, EC 3.3.2.10
   11,12-DHET => 11,12-EET + H2O  (cytosol)
   Genes: sch:Sphch_3450

3. 8,9-EET hydrolase, EC 3.3.2.10
   8,9-DHET => 8,9-EET + H2O  (cytosol)
   Genes: sch:Sphch_3450

4. 14,15-EET hydrolase, EC 3.3.2.10
   14,15-DHET => 14,15-EET + H2O  (cytosol)
   Genes: sch:Sphch_3450

5. Glutathione: 15-HPETE oxidoreductase, EC 1.11.1.9
   15(S)-HPETE + 2 GSH => Oxidized glutathione + 15(S)-HETE + H2O  (cytosol)
   Genes: pseu:Pse7367_3393 or ego:BBD34_02220

6. Glutathione: 5-HPETE oxidoreductase, EC 1.11.1.9
   5(S)-HPETE + 2 GSH => 5-HETE + H2O + Oxidized glutathione  (cytosol)
   Genes: pseu:Pse7367_3393 or ego:BBD34_02220

Genes: sch:Sphch_3450, pseu:Pse7367_3393, ego:BBD34_02220